A KEGG organism pathway
Organism: Komagataeibacter nataicola (Prokaryotes > Bacteria > Alphaproteobacteria > Komagataeibacter)
Projected from a reference pathway through KEGG orthologs, so not all of it need apply to this organism.

Reactions:
* UDP-glucose <=> UDP-glucuronate. UDP-glucose + H2O + 2 NAD+ <=> UDP-glucuronate + 2 NADH + 2 H+ (R00286, EC 1.1.1.22). Catalysed by UDPglucose 6-dehydrogenase: B0W47_14435.
* D-Xylulose <=> D-Xylulose 5-phosphate. ATP + D-Xylulose <=> ADP + D-Xylulose 5-phosphate (R01639, EC 2.7.1.17). Catalysed by xylulokinase: B0W47_14360.
* D-Glucose 1-phosphate => UDP-glucose. UTP + D-Glucose 1-phosphate <=> Diphosphate + UDP-glucose (R00289, EC 2.7.7.9). Catalysed by UTP--glucose-1-phosphate uridylyltransferase: B0W47_02365.
* 3-Dehydro-L-gulonate => 3-Dehydro-L-gulonate 6-phosphate. 3-Dehydro-L-gulonate + ATP <=> 3-Dehydro-L-gulonate 6-phosphate + ADP (R07127, EC 2.7.1.53). Catalysed by L-xylulokinase: B0W47_15990.
* L-Xylulose <=> L-Xylulose 5-phosphate. ATP + L-Xylulose <=> ADP + L-Xylulose 5-phosphate (R01901, EC 2.7.1.53). Catalysed by L-xylulokinase: B0W47_15990.
* D-Xylonolactone <=> D-Xylonate. D-Xylonolactone + H2O <=> D-Xylonate (R02427, EC 3.1.1.110). Catalysed by xylono-1,5-lactonase: B0W47_12885.
* D-Ribulose 5-phosphate <=> D-Xylulose 5-phosphate (R01529, EC 5.1.3.1). Catalysed by ribulose-phosphate 3-epimerase: B0W47_12000.

The pathway described above: Pentose and glucuronate interconversions - Komagataeibacter nataicola
KEGG pathway kna00040
Class: Metabolism > Carbohydrate metabolism
